A pathway in Canis familiaris.

Interactions:
- PORCN leads to Frizzled ligands (WNT3A, WNT7A, WNT11, WNT1, WNT5B, WNT2, WNT2B, WNT6, WNT5A, WNT16, WNT4, WNT3, WNT10B, WNT7B, WNT10A)
- Frizzled ligands (WNT3A, WNT7A, WNT11, WNT1, WNT5B, WNT2, WNT2B, WNT6, WNT5A, WNT16, WNT4, WNT3, WNT10B, WNT7B, WNT10A) binds (FZD3, FZD8, FZD10, FZD7, FZD4 (SFRP4), FZD1, FZD6, FZD5, FZD9, FZD2) (inhibited by SERPINF1, (SFRP1, SFRP2, SFRP4, SFRP5))
- (FZD3, FZD8, FZD10, FZD7, FZD4 (SFRP4), FZD1, FZD6, FZD5, FZD9, FZD2) leads to (DVL3, DVL2, DVL1)
- (DVL3, DVL2, DVL1) inhibits GSK3B
- WIF1 inhibits Frizzled ligands (WNT3A, WNT7A, WNT11, WNT1, WNT5B, WNT2, WNT2B, WNT6, WNT5A, WNT16, WNT4, WNT3, WNT10B, WNT7B, WNT10A)
- NOTUM inhibits Frizzled ligands (WNT3A, WNT7A, WNT11, WNT1, WNT5B, WNT2, WNT2B, WNT6, WNT5A, WNT16, WNT4, WNT3, WNT10B, WNT7B, WNT10A)
- CER1 inhibits Frizzled ligands (WNT3A, WNT7A, WNT11, WNT1, WNT5B, WNT2, WNT2B, WNT6, WNT5A, WNT16, WNT4, WNT3, WNT10B, WNT7B, WNT10A)
- MIR1247 inhibits WNT3 (PMID 29991871)
- (DKK1, DKK2, DKK4) inhibits (LRP5, LRP6)
- SOST inhibits (LRP5, LRP6)
- KREMEN1 inhibits (LRP5, LRP6)
- (NKD1, NKD2) inhibits (DVL3, DVL2, DVL1)
- CXXC4 inhibits (DVL3, DVL2, DVL1)
- SENP2 inhibits (DVL3, DVL2, DVL1)
- MIR15B inhibits GSK3B (PMID 29991871)
- lncRNA-LALR1 inhibits AXIN1
- MIR452 inhibits SOX7
- SOX7 inhibits CTNNB1
- CTNNB1 leads to CTNNB1 {P at Ser37, P at Ser33, P at Thr41} (catalysed by GSK3B)
- CTNNB1 leads to (LEF1 {P at Thr265, P at Ser200, P at Ser132, P at Ser166, P at Thr155}, TCF7L1, TCF7L2 {P at Thr212, P at Thr201}, TCF7, CTNNB1) (inhibited by CLSTN1 (LOC479600), CHD8, SOX17)
- CTNNB1 {P at Ser37, P at Ser33, P at Thr41} leads to CTNNB1 {P at Ser33, Ub, P at Thr41, P at Ser37}
- CTNNB1 {P at Ser33, Ub, P at Thr41, P at Ser37} leads to [26S proteasome degradation]
- (LEF1 {P at Thr265, P at Ser200, P at Ser132, P at Ser166, P at Thr155}, TCF7L1, TCF7L2 {P at Thr212, P at Thr201}, TCF7, CTNNB1) -> (PLAU, CCND1, JUN, CCND3, FOSL1, MYC, CCND2) (transcription/translation) (promoted by HBX-LINE1)
- (PLAU, CCND1, JUN, CCND3, FOSL1, MYC, CCND2) leads to Epithelial-mesenchymal transition; Cancer stem cell
- MIR195 inhibits MTDH (PMID 29991871)
- MTDH inhibits APC (PMID 29991871)
- ELAVL1 (LOC480466) leads to CTNNB1 (promoted by UFC1 RNA)
- MIR214 inhibits CTNNB1 (inhibited by DANCR RNA)
- MIR214 inhibits EZH2
- EZH2 leads to CTNNB1 (promoted by lnc-beta-catm RNA)
- MIR18A inhibits KLF4 (PMID 29991871)
- MIR320A inhibits MYC (PMID 29991871)
- lncTCF7 RNA leads to CTNNB1 (dashed line)
- (CTBP1, CTBP2) inhibits (LEF1 {P at Thr265, P at Ser200, P at Ser132, P at Ser166, P at Thr155}, TCF7L1, TCF7L2 {P at Thr212, P at Thr201}, TCF7, CTNNB1)
- NLK {P} inhibits (LEF1 {P at Thr265, P at Ser200, P at Ser132, P at Ser166, P at Thr155}, TCF7L1, TCF7L2 {P at Thr212, P at Thr201}, TCF7, CTNNB1)

Also drawn, without a connecting line: (ROR1, RYK, ROR2); (CSNK2B, CSNK2A1, CSNK2A2); (FRAT1, FRAT2); (CSNK1A1, CSNK1A1L); CSNK1E

Genes and proteins (91): DVL3, PLAU, DANCR, FRAT1, GSK3B, MIR214, CSNK2B, APC, WNT3A, FZD3, LEF1, CSNK1E, CCND1, FZD8, TCF7L1, WNT7A, TCF7L2, WNT11, SOX7, WNT1, JUN, LRP5, FZD10, FZD7, WNT5B, CTNNB1, WNT2, UFC1, CSNK1A1, WNT2B, SFRP4, DVL2, WNT6, CCND3, WNT5A, ROR1, FZD1, LRP6, KREMEN1, WNT16, FZD6, MIR452, RYK, WNT4, WNT3, CSNK2A1, AXIN1, WNT10B, FZD5, WNT7B, DVL1, CHD8, WNT10A, FOSL1, MYC, CSNK2A2, CCND2, FZD9, TCF7, FZD2, LOC480466, EZH2, ROR2, DKK1, DKK2, DKK4, SOST, SERPINF1, FRAT2, SFRP1, SFRP2, SFRP5, NOTUM, CER1, WIF1, PORCN, NKD1, NKD2, CXXC4, SENP2, NLK, LOC479600, SOX17, CTBP1, CTBP2, MIR15B, MIR195, MTDH, MIR18A, KLF4, MIR320A

Pathway name: ncRNAs in Wnt signaling in hepatocellular carcinoma
Canis familiaris pathway, WikiPathways WP4336
This pathway was inferred from Homo sapiens pathway WP4336.gpml (WP4336_r137048) with a 89.0% conversion rate.
Classified as: Wnt signaling, canonical pathway; hepatocyte; Wnt signaling pathway; hepatocellular carcinoma; stem cell; cancer pathway; altered Wnt signaling pathway

This pathway is based on the Wnt signaling pathway with information on lncRNA involvement in hepatocellular carcinoma from Fig 3 in Klingenberg et al. Phosphorylation sites were added based on information from PhosphoSitePlus (R), www.phosphosite.org.

Linked pathways: 26S proteasome degradation
Diagram labels: Scaffold; Transcriptional activation; Nucleus
Notes on components:
- GSK3B: MOUSE:KG38 MOUSE
References:
- Hornbeck PV et al. (2015) PhosphoSitePlus, 2014: mutations, PTMs and recalibrations. Nucleic Acids Res. PMID 25514926
- Klingenberg M et al. (2017) Non-coding RNA in hepatocellular carcinoma: Mechanisms, biomarkers and therapeutic targets. J Hepatol. PMID 28438689
- Vasuri F et al. (2018) Role of microRNAs in the main molecular pathways of hepatocellular carcinoma. World J Gastroenterol. PMID 29991871
- Nusse R (2005) Wnt signaling in disease and in development. Cell Res. PMID 15686623